Organism: Methyloversatilis universalis FAM5. Proteins placed by automatic annotation (unreviewed entries).

Sub-pathway: 2-oxobutanoate from L-threonine
Step 1 of 1: threonine ammonia-lyase (EC 4.3.1.19). Genes: ilvA (METUNv1_03659, F5RH67)
  L-threonine = 2-oxobutanoate + NH4(+) [RHEA:22108]

Sub-pathway: L-isoleucine from 2-oxobutanoate
Step 1 of 4: acetolactate synthase (EC 2.2.1.6). Genes: METUNv1_02477 (F5RDW0), METUNv1_02478 (F5RDW1)
  2 pyruvate + H(+) = (2S)-2-acetolactate + CO2 [RHEA:25249]
Step 2 of 4: ketol-acid reductoisomerase (NADP(+)) (EC 1.1.1.86); ketol-acid reductoisomerase [NAD(P)(+)] (EC 1.1.1.383). Genes: ilvC (METUNv1_02479, F5RDW2)
  (2R)-2,3-dihydroxy-3-methylbutanoate + NADP(+) = (2S)-2-acetolactate + NADPH + H(+) [RHEA:22068]
  (2R,3R)-2,3-dihydroxy-3-methylpentanoate + NADP(+) = (S)-2-ethyl-2-hydroxy-3-oxobutanoate + NADPH + H(+) [RHEA:13493]
Step 3 of 4: dihydroxy-acid dehydratase (EC 4.2.1.9). Genes: ilvD (METUNv1_02023, F5RCL9)
  (2R)-2,3-dihydroxy-3-methylbutanoate = 3-methyl-2-oxobutanoate + H2O [RHEA:24809]
  (2R,3R)-2,3-dihydroxy-3-methylpentanoate = (S)-3-methyl-2-oxopentanoate + H2O [RHEA:27694]
Step 4 of 4: branched-chain-amino-acid transaminase (EC 2.6.1.42). Genes: ilvE (METUNv1_00163, F5R7E9)
  L-isoleucine + 2-oxoglutarate = (S)-3-methyl-2-oxopentanoate + L-glutamate [RHEA:24801]
  L-leucine + 2-oxoglutarate = 4-methyl-2-oxopentanoate + L-glutamate [RHEA:18321]
  L-valine + 2-oxoglutarate = 3-methyl-2-oxobutanoate + L-glutamate [RHEA:24813]

Pathway: L-isoleucine biosynthesis (amino-acid biosynthesis) in Methyloversatilis universalis FAM5.
